Organism: Oryza sativa Kitaake
Source: MapMan bin assignment (PLAZA 5.0)

Genes assigned to this bin (16):
OsKitaake01g033700, OsKitaake01g034300, OsKitaake01g071500, OsKitaake01g491600, OsKitaake03g137900, OsKitaake05g067800, OsKitaake10g177600, OsKitaake11g242800, OsKitaake12g181400, OsKitaake12g181600, OsKitaake12g181700, OsKitaake12g181800, OsKitaake12g183300, OsKitaake12g183400, OsKitaake12g183500, OsKitaake12g183600

MapMan bin: External stimuli response > toxic compounds > heavy metal > metallothionein
Identifier: 26.7.1.1
Parent bin: External stimuli response > toxic compounds > heavy metal
